Organism: Ostreococcus lucimarinus
Source: MapMan bin assignment (Mercator4 X4, Ensembl Plants 39)

Plastidial import (4):
OSTLU_41114, OSTLU_16468, OSTLU_26876, Smo4

FAX fatty acid export protein (1):
- OSTLU_15948 (hypothetical protein)

Phospholipid transverse translocation (2):
- OSTLU_44624 (predicted protein)
- OSTLU_49740 (P-ATPase family transporter: phospholipid)

MapMan bin: Lipid metabolism > lipid transport
Identifier: 5.8
Parent bin: Lipid metabolism
Child terms with annotated genes: Lipid metabolism > lipid transport > plastidial lipid import (4); Lipid metabolism > lipid transport > FAX fatty acid export protein (1); Lipid metabolism > lipid transport > phospholipid transverse translocation (2)
